Urate degradation in Pseudomonas helleri

Class: Purine metabolism. Proteins placed by automatic annotation (unreviewed entries).

Sub-pathway: (S)-allantoin from urate
Step 3 of 3: 2-oxo-4-hydroxy-4-carboxy-5-ureidoimidazoline decarboxylase (EC 4.1.1.97). Genes: uraD (GHO30_26880, A0A6A7ZGH2)
  5-hydroxy-2-oxo-4-ureido-2,5-dihydro-1H-imidazole-5-carboxylate + H(+) = (S)-allantoin + CO2 [RHEA:26301]
